Xylan degradation in Bacillus swezeyi

Class: Glycan degradation. Proteins placed by automatic annotation (unreviewed entries).

Other members. Genes: BW143_12435 (A0A1R1RY04)
